Tetrahydrofolate interconversion in Lutibacter oceani

Class: One-carbon metabolism. Proteins placed by automatic annotation (unreviewed entries).

Member: glycine hydroxymethyltransferase (EC 2.1.2.1). Genes: glyA (BX611_1329, A0A3D9RZ63)
  (6R)-5,10-methylene-5,6,7,8-tetrahydrofolate + glycine + H2O = (6S)-5,6,7,8-tetrahydrofolate + L-serine [RHEA:15481]
Member: methylenetetrahydrofolate reductase (NADH) (EC 1.5.1.54); methylenetetrahydrofolate reductase [NAD(P)H] (EC 1.5.1.20). Genes: BX611_0414 (A0A3D9RT37)
  (6S)-5-methyl-5,6,7,8-tetrahydrofolate + NAD(+) = (6R)-5,10-methylene-5,6,7,8-tetrahydrofolate + NADH + H(+) [RHEA:19821]
Member: formate--tetrahydrofolate ligase (EC 6.3.4.3). Genes: fhs (BX611_0123, A0A3D9RTQ8)
  (6S)-5,6,7,8-tetrahydrofolate + formate + ATP = (6R)-10-formyltetrahydrofolate + ADP + phosphate [RHEA:20221]
Member: methenyltetrahydrofolate cyclohydrolase (EC 3.5.4.9); methylenetetrahydrofolate dehydrogenase (NADP(+)) (EC 1.5.1.5). Genes: folD (BX611_1886, A0A3D9RQY2)
  (6R)-5,10-methenyltetrahydrofolate + H2O = (6R)-10-formyltetrahydrofolate + H(+) [RHEA:23700]
  (6R)-5,10-methylene-5,6,7,8-tetrahydrofolate + NADP(+) = (6R)-5,10-methenyltetrahydrofolate + NADPH [RHEA:22812]
